Gut microbiome atlas model msp_0311: Benzoate degradation
Organism: unclassified Clostridiales 5 (metagenomic species pangenome msp_0311)
9 reactions.
The model file names no subsystems; reactions are grouped by the subsystem or pathway that their identifiers have in BiGG, VMH, KEGG or MetaCyc, so a group may be only a fragment of its pathway.

1. 4-hydroxybenzoate,NADH:oxygen oxidoreductase (3-hydroxylating) (rxn00962), EC 1.14.13.2, 1.14.13.33
   NADPH + O2 + H+ + 4-Hydroxybenzoate => H2O + NADP + Protocatechuate  (cytosol)

2. Protocatechuate:oxygen 3,4-oxidoreductase (decyclizing) (rxn01192), EC 1.13.11.3
   O2 + Protocatechuate => 2 H+ + 3-Carboxy-cis,cis-muconate  (cytosol)

3. 2-Carboxy-2,5-dihydro-5-oxofuran-2-acetate lyase (decyclizing) (rxn02369), EC 5.5.1.2
   4-Carboxymuconolactone <=> H+ + 3-Carboxy-cis,cis-muconate  (cytosol)

4. 4-Carboxymuconolactone carboxy-lyase (rxn02483), EC 4.1.1.44
   H+ + 4-Carboxymuconolactone <=> CO2 + 3-oxoadipate-enol-lactone  (cytosol)

5. 4-Carboxymethylbut-3-en-4-olide enol-lactonohydrolase (rxn02144), EC 3.1.1.24
   H2O + 3-oxoadipate-enol-lactone => H+ + 3-Oxoadipate  (cytosol)

6. Succinyl-CoA:3-oxoadipate CoA-transferase (rxn02143), EC 2.8.3.6
   Succinyl-CoA + 3-Oxoadipate <=> Succinate + 3-Oxoadipyl-CoA  (cytosol)

7. 2-Hydroxy-2-hydropyrone-4,6-dicarboxylate:NAD+ 6-oxidoreductase (rxn02981), EC 1.2.1.45
   NAD + 2-Hydroxy-2-hydropyrone-4,6-dicarboxylate => NADH + H+ + 2-Pyrone-4,6-dicarboxylate  (cytosol)

8. 2-Hydroxy-2-hydropyrone-4,6-dicarboxylate:NADP+ 6-oxidoreductase (rxn02982), EC 1.2.1.45
   NADP + 2-Hydroxy-2-hydropyrone-4,6-dicarboxylate <=> NADPH + H+ + 2-Pyrone-4,6-dicarboxylate  (cytosol)

9. rxn03864, EC 1.1.1.-
   NADH + H+ + 2-Oxocyclohexane-1-carbonyl-CoA => NAD + 2-Hydroxycyclohexane-1-carboxyl-CoA  (cytosol)